EMBL GEMs Kordia jejudonensis SSK3 3: Pentose phosphate pathway
Organism: Kordia jejudonensis SSK3 3
8 reactions and 8 genes.
The model file names no subsystems; reactions are grouped by the subsystem or pathway that their identifiers have in BiGG, VMH, KEGG or MetaCyc, so a group may be only a fragment of its pathway.

reaction | equation | compartment | EC | gene rule | PMID
2-dehydro-3-deoxy-phosphogluconate aldolase | 2-Dehydro-3-deoxy-D-gluconate 6-phosphate -> Glyceraldehyde 3-phosphate + Pyruvate | cytosol | 4.1.2.55 | WP_046756680.1 | -
Transaldolase | Glyceraldehyde 3-phosphate + Sedoheptulose 7-phosphate <-> D-Erythrose 4-phosphate + D-Fructose 6-phosphate | cytosol | 2.2.1.2 | WP_046757529.1 | -
Sedoheptulose 1,7-bisphosphate D-glyceraldehyde-3-phosphate-lyase | Sedoheptulose 1,7-bisphosphate <-> Dihydroxyacetone phosphate + D-Erythrose 4-phosphate | cytosol | 4.1.2.13 | WP_046757123.1 | -
Transketolase | D-Erythrose 4-phosphate + D-Xylulose 5-phosphate <-> D-Fructose 6-phosphate + Glyceraldehyde 3-phosphate | cytosol | 2.2.1.1 | WP_046756046.1 and WP_046756047.1 | -
Transketolase | Alpha-D-Ribose 5-phosphate + D-Xylulose 5-phosphate <-> Glyceraldehyde 3-phosphate + Sedoheptulose 7-phosphate | cytosol | 2.2.1.1 | WP_046756046.1 and WP_046756047.1 | -
Phosphofructokinase (s7p) | ATP + Sedoheptulose 7-phosphate -> ADP + H+ + Sedoheptulose 1,7-bisphosphate | cytosol | 2.7.1.11 | WP_046758705.1 | -
Ribose-5-phosphate isomerase | Alpha-D-Ribose 5-phosphate <-> D-Ribulose 5-phosphate | cytosol | 5.3.1.6 | WP_046755259.1 | -
Ribulose 5-phosphate 3-epimerase | D-Ribulose 5-phosphate <-> D-Xylulose 5-phosphate | cytosol | 5.1.3.1 | WP_046757113.1 | -

Genes: WP_046756680.1, WP_046757123.1, WP_046758705.1, WP_046757113.1, WP_046755259.1, WP_046757529.1, WP_046756046.1, WP_046756047.1